Solute transport > primary active transport > V-type ATPase complex > peripheral V1 subcomplex
Oryza sativa Japonica Group, MapMan bin assignment (MapMan store resource 541)

Identifier: 24.1.1.2
Parent bin: Solute transport > primary active transport > V-type ATPase complex
Child terms with annotated genes: Solute transport > primary active transport > V-type ATPase complex > peripheral V1 subcomplex > subunit A (2); Solute transport > primary active transport > V-type ATPase complex > peripheral V1 subcomplex > subunit B (2); Solute transport > primary active transport > V-type ATPase complex > peripheral V1 subcomplex > subunit C (1); Solute transport > primary active transport > V-type ATPase complex > peripheral V1 subcomplex > subunit D (1); Solute transport > primary active transport > V-type ATPase complex > peripheral V1 subcomplex > subunit E (3); Solute transport > primary active transport > V-type ATPase complex > peripheral V1 subcomplex > subunit F (2); Solute transport > primary active transport > V-type ATPase complex > peripheral V1 subcomplex > subunit G (2); Solute transport > primary active transport > V-type ATPase complex > peripheral V1 subcomplex > subunit H (1)

Solute transport > primary active transport > V-type ATPase complex > peripheral V1 subcomplex > subunit A (2):
LOC4341751, LOC4328470

Solute transport > primary active transport > V-type ATPase complex > peripheral V1 subcomplex > subunit B (2):
LOC4327833, LOC4341339

Solute transport > primary active transport > V-type ATPase complex > peripheral V1 subcomplex > subunit C (1):
LOC4339800

Solute transport > primary active transport > V-type ATPase complex > peripheral V1 subcomplex > subunit D (1):
LOC4337176

Solute transport > primary active transport > V-type ATPase complex > peripheral V1 subcomplex > subunit E (3):
- LOC4339122 (V-type proton ATPase subunit E2)
- LOC4327166 (V-type proton ATPase subunit E)
- LOC4326699 (V-type proton ATPase subunit E)

Solute transport > primary active transport > V-type ATPase complex > peripheral V1 subcomplex > subunit F (2):
- LOC4335014 (V-type proton ATPase subunit F)
- LOC4331207 (V-type proton ATPase subunit F)

Solute transport > primary active transport > V-type ATPase complex > peripheral V1 subcomplex > subunit G (2):
LOC4330438, LOC4336883

Solute transport > primary active transport > V-type ATPase complex > peripheral V1 subcomplex > subunit H (1):
LOC9272111
